Pathway: Hippo signaling pathway - fly - Mugil cephalus (flathead mullet)
KEGG pathway mcep04391
Organism: Mugil cephalus (flathead mullet) (Eukaryotes > Animals > Fishes > other Teleostei)
The steps and any description are KEGG's general ones. This genome's genes are matched to them by orthology.
Class: Environmental Information Processing > Signal transduction

Interactions and regulation (reference wiring, genes placed by orthology):
* Key: -> activation, -| inhibition, => induced expression, =| repressed expression, --- binding, -+- dissociation, ..> indirect effect, -/- lost interaction, ... state change.
* fjx1 -| dchs2/125013380 [DCHS1_2]/125020817 [DCHS1_2]
* dchs2/125013380 [DCHS1_2]/125020817 [DCHS1_2] --- 125007781 [FAT4]/125013032 [FAT4]
* csnk1e/124998461 [CSNK1E] -> 125007781 [FAT4]/125013032 [FAT4] (phosphorylation)
* lix1l -> 125007781 [FAT4]/125013032 [FAT4]
* llgl1/llgl2 -| prkci
* prkci -> rassf2b/rassf4a (indirect effect)
* rassf2b/rassf4a -| stk3
* stk3 -> lats2; mob1a/124996506 [MOB1] (phosphorylation)
* lats2 -| yap1/125021433 [YAP1] (phosphorylation)
* actb2 group (actb2, 125003914 [ACTB_G1], 125012012 [ACTB_G1], 125012801 [ACTB_G1], 125012829 [ACTB_G1]) -| lats2 (indirect effect)
* rereb/rerea --- 125007781 [FAT4]/125013032 [FAT4]
* fjx1 -> 125007781 [FAT4]/125013032 [FAT4]
* tp63 -> stk3
* mapk10 group (mapk10, mapk9, mapk8a, mapk8b) -| lats2 (indirect effect)
* nf2a/nf2b --- wwc1
* nf2a/nf2b -> sav1
* wwc1 -> sav1
* the complex of yap1/125021433 [YAP1] + tead1b group (tead1b, tead3b, tead3a, tead1a, 125014630 [TEAD]) => ccne1/ccne2; myca/mych/125011002 [MYC]; wwc1; fjx1; 125011386 [CRB]; wnt1
* 125011386 [CRB] --- 125011386 [CRB]
* ajuba/limd1a/125005659 [AJUBA] -| sav1; lats2
* llgl1/llgl2 -| yap1/125021433 [YAP1] (indirect effect)
* the complex of tshz3b group (tshz3b, tshz3a, tshz1, 125013685 [TSHZ], 125016990 [TSHZ]) + yap1/125021433 [YAP1] => myca/mych/125011002 [MYC]

Genes:
* wnt1 (125011172): protein Wnt-1 [K03209]
* ppp2r1bb (125013214): serine/threonine-protein phosphatase 2A 65 kDa regulatory subunit A beta isoform [K03456]
* 124995993: partitioning defective protein 3 [K04237]
* 125011240: partitioning defective protein 3 [K04237]
* ppp2r2ab (124996820): serine\/threonine-protein phosphatase 2A 55 kDa regulatory subunit B alpha isoform [K04354]
* ppp2r2ca (125001073): protein phosphatase 2, regulatory subunit B, gamma A [K04354]
* 125007931: serine\/threonine-protein phosphatase 2A 55 kDa regulatory subunit B beta isoform isoform X1 [K04354]
* ppp2r2ba (125008196): serine\/threonine-protein phosphatase 2A 55 kDa regulatory subunit B beta isoform isoform X1 [K04354]
* ppp2r2aa (125011876): serine\/threonine-protein phosphatase 2A 55 kDa regulatory subunit B alpha isoform [K04354]
* ppp2r2d (125018693): serine\/threonine-protein phosphatase 2A 55 kDa regulatory subunit B delta isoform [K04354]
* myca (124995915): transcriptional regulator Myc-A isoform X1 [K04377]
* mych (125006852): myelocytomatosis oncogene homolog [K04377]
* 125011002: transcriptional regulator Myc-B-like [K04377]
* 125008468: serine\/threonine-protein phosphatase 2A catalytic subunit alpha isoform-like [K04382; EC 3.1.3.16]
* 125012809: serine\/threonine-protein phosphatase 2A catalytic subunit beta isoform [K04382; EC 3.1.3.16]
* ppp2cab (125021629): serine/threonine-protein phosphatase 2A catalytic subunit alpha isoform [K04382; EC 3.1.3.16]
* stk3 (125019535): serine/threonine-protein kinase 3 [K04412]
* mapk10 (124997018): mitogen-activated protein kinase 10 isoform X1 [K04440; EC 2.7.11.24]
* mapk9 (125008712): mitogen-activated protein kinase 9 [K04440; EC 2.7.11.24]
* mapk8a (125019343): mitogen-activated protein kinase 8 isoform X1 [K04440; EC 2.7.11.24]
* mapk8b (125022122): mitogen-activated protein kinase 8 isoform X1 [K04440; EC 2.7.11.24]
* smad1 (125004603): mothers against decapentaplegic homolog 1 [K04676]
* rereb (125006665): arginine-glutamic acid dipeptide repeats protein isoform X1 [K05628]
* rerea (125020504): arginine-glutamic acid dipeptide repeats protein isoform X1 [K05628]
* actb2 (124998080): actin, cytoplasmic 2 [K05692]
* 125003914: actin, cytoplasmic 2 [K05692]
* 125012012: actin-like [K05692]
* 125012801: actin, cytoplasmic 1-like [K05692]
* 125012829: actin-like [K05692]
* prkci (125010829): protein kinase C iota type [K06069; EC 2.7.11.13]
* pals1b (124998773): MAGUK p55 subfamily member 5 [K06091]
* pals1a (125023270): MAGUK p55 subfamily member 5 [K06091]
* pard6a (125015501): partitioning defective 6 homolog alpha [K06093]
* pard6b (125018998): partitioning defective 6 homolog beta [K06093]
* pard6gb (125019875): par-6 family cell polarity regulator gamma B [K06093]
* llgl1 (124997809): lethal(2) giant larvae protein [K06094]
* llgl2 (125022503): lethal(2) giant larvae protein [K06094]
* si:dkey-92j12.5 (124999887): multiple PDZ domain protein [K06095]
* 125010967: multiple PDZ domain protein [K06095]
* ccne1 (125004918): G1/S-specific cyclin-E1 [K06626]
* ccne2 (125017054): G1/S-specific cyclin-E2 isoform X1 [K06626]
* ywhae1 (125013405): tyrosine 3-monooxygenase/tryptophan 5-monooxygenase activation protein, epsilon polypeptide 1 isoform X1 [K06630]
* 125021673: 14-3-3 protein epsilon isoform X1 [K06630]
* 124996506: MOB kinase activator 1 [K06685]
* mob1a (125012189): MOB kinase activator 1 [K06685]
* lats2 (125017901): serine/threonine-protein kinase LATS1/2 [K08791; EC 2.7.11.1]
* 124998461: casein kinase I [K08960; EC 2.7.11.1]
* csnk1e (125022869): casein kinase I isoform X1 [K08960; EC 2.7.11.1]
* tshz3b (125005623): teashirt homolog 3b [K09236]
* 125013685: teashirt homolog 2 [K09236]
* tshz3a (125015140): teashirt homolog 3 [K09236]
* 125016990: teashirt homolog 1-like [K09236]
* tshz1 (125020289): teashirt homolog 1 [K09236]
* tead1b (125005273): transcriptional enhancer factor TEF-1 isoform X1 [K09448]
* tead3b (125006179): TEA domain family member 3 b isoform X1 [K09448]
* tead3a (125011859): transcriptional enhancer factor TEF-5 [K09448]
* 125014630: transcriptional enhancer factor TEF-3-like [K09448]
* tead1a (125015106): transcriptional enhancer factor TEF-1a [K09448]
* rassf2b (125012476): Ras association domain-containing protein 2/4 [K09851]
* rassf4a (125019110): Ras association domain-containing protein 2/4 [K09851]
* tp63 (125008833): tumor protein 63 isoform X1 [K10149]
* 125009066: disks large homolog 1-like isoform X1 [K12076]
* 125010895: discs large homolog 1-like protein isoform X1 [K12076]
* scrib (124995556): protein scribble [K16175]
* ywhaba (125006409): 14-3-3 protein beta/alpha-A [K16197]
* 125012681: 14-3-3 protein beta/alpha-1-like [K16197]
* 125016821: 14-3-3 protein zeta/delta-like [K16197]
* 125019739: 14-3-3 protein beta/alpha-like [K16197]
* 125023602: 14-3-3 protein beta/alpha-1-like [K16197]
* dchs2 (125004106): protocadherin-23 [K16507]
* 125013380: protocadherin-16-like [K16507]
* 125020817: LOW QUALITY PROTEIN: protocadherin-16-like [K16507]
* 125007781: protocadherin Fat 4 isoform X1 [K16669]
* 125013032: protocadherin Fat 4 [K16669]
* lix1l (125020461): LIX1-like protein [K16673]
* fjx1 (125015409): four-jointed box protein 1 [K16674]
* zdhhc18a (125016574): palmitoyltransferase ZDHHC14/18 [K16675; EC 2.3.1.225]
* zdhhc18b (125019985): palmitoyltransferase ZDHHC14/18 [K16675; EC 2.3.1.225]
* zdhhc14 (125023553): palmitoyltransferase ZDHHC14/18 [K16675; EC 2.3.1.225]
* 125008969: lipoma-prefererred partner [K16676]
* limd1b (125020249): lipoma-prefererred partner [K16676]
* 125011386: protein crumbs homolog 1-like [K16681]
* 125005659: Wilms tumor protein 1-interacting protein homolog [K16682]
* ajuba (125008105): LIM domain-containing protein ajuba [K16682]
* limd1a (125016729): Wilms tumor protein 1-interacting protein [K16682]
* nf2a (125012553): merlin [K16684]
* nf2b (125021786): merlin [K16684]
* wwc1 (125021318): protein KIBRA [K16685]
* sav1 (125023565): scaffold protein salvador [K16686]
* yap1 (125013356): transcriptional coactivator YAP1 [K16687]
* 125021433: transcriptional coactivator YAP1 [K16687]
* dlg5a (125018772): discs large protein 5 [K24050]
* 125022859: discs large protein 5 [K24050]
